D-ribose degradation in Ruegeria pomeroyi DSS-3

Class: Carbohydrate metabolism. Proteins placed by automatic annotation (unreviewed entries).

Sub-pathway: D-ribose 5-phosphate from beta-D-ribopyranose
Step 2 of 2: ribokinase (EC 2.7.1.15). Genes: rbsK (SPO0013, Q5LWG8)
  D-ribose + ATP = D-ribose 5-phosphate + ADP + H(+) [RHEA:13697]
